# Cell wall organisation > pectin > rhamnogalacturonan II > biosynthesis

Organism: Cucumis sativus L.
Source: MapMan bin assignment (PLAZA 5.0)

Cell wall organisation > pectin > rhamnogalacturonan II > biosynthesis > 1,3-alpha-D-xylosyltransferase (1):
- CsaV3_6G000950

Cell wall organisation > pectin > rhamnogalacturonan II > biosynthesis > 2-keto-3-deoxymanno-octulosonic acid (KDO) biosynthesis (3):
- CsaV3_1G034040
- CsaV3_3G006290
- CsaV3_3G022160

Identifier: 21.3.3.1
Parent bin: Cell wall organisation > pectin > rhamnogalacturonan II
Child terms with annotated genes: Cell wall organisation > pectin > rhamnogalacturonan II > biosynthesis > 1,3-alpha-D-xylosyltransferase (1); Cell wall organisation > pectin > rhamnogalacturonan II > biosynthesis > 2-keto-3-deoxymanno-octulosonic acid (KDO) biosynthesis (3)
